Tp57577_TGAC_v2_gene1374 targets
Trifolium pratense, PlantRegMap

Method: promoter scan with the factor's binding motif, no further support

Genes with the motif in their promoter (496):
Tp57577_TGAC_v2_gene10097, Tp57577_TGAC_v2_gene1016, Tp57577_TGAC_v2_gene10209, Tp57577_TGAC_v2_gene10274, Tp57577_TGAC_v2_gene10285, Tp57577_TGAC_v2_gene10365, Tp57577_TGAC_v2_gene10484, Tp57577_TGAC_v2_gene10540, Tp57577_TGAC_v2_gene10543, Tp57577_TGAC_v2_gene10649, Tp57577_TGAC_v2_gene10711, Tp57577_TGAC_v2_gene10755, Tp57577_TGAC_v2_gene10893, Tp57577_TGAC_v2_gene10919, Tp57577_TGAC_v2_gene10983, Tp57577_TGAC_v2_gene1113, Tp57577_TGAC_v2_gene11153, Tp57577_TGAC_v2_gene11166, Tp57577_TGAC_v2_gene11173, Tp57577_TGAC_v2_gene11176, Tp57577_TGAC_v2_gene11311, Tp57577_TGAC_v2_gene11415, Tp57577_TGAC_v2_gene11496, Tp57577_TGAC_v2_gene11720, Tp57577_TGAC_v2_gene11723,
Tp57577_TGAC_v2_gene11728, Tp57577_TGAC_v2_gene11813, Tp57577_TGAC_v2_gene11828, Tp57577_TGAC_v2_gene11926, Tp57577_TGAC_v2_gene11954, Tp57577_TGAC_v2_gene11968, Tp57577_TGAC_v2_gene12198, Tp57577_TGAC_v2_gene12207, Tp57577_TGAC_v2_gene12263, Tp57577_TGAC_v2_gene12354, Tp57577_TGAC_v2_gene1239, Tp57577_TGAC_v2_gene12659, Tp57577_TGAC_v2_gene12688, Tp57577_TGAC_v2_gene12726, Tp57577_TGAC_v2_gene12830, Tp57577_TGAC_v2_gene12905, Tp57577_TGAC_v2_gene12952, Tp57577_TGAC_v2_gene13071, Tp57577_TGAC_v2_gene13117, Tp57577_TGAC_v2_gene13175, Tp57577_TGAC_v2_gene13280, Tp57577_TGAC_v2_gene1330, Tp57577_TGAC_v2_gene13523, Tp57577_TGAC_v2_gene13643, Tp57577_TGAC_v2_gene13677,
Tp57577_TGAC_v2_gene13701, Tp57577_TGAC_v2_gene13797, Tp57577_TGAC_v2_gene13818, Tp57577_TGAC_v2_gene13853, Tp57577_TGAC_v2_gene1386, Tp57577_TGAC_v2_gene14252, Tp57577_TGAC_v2_gene14314, Tp57577_TGAC_v2_gene14370, Tp57577_TGAC_v2_gene14697, Tp57577_TGAC_v2_gene14708, Tp57577_TGAC_v2_gene14709, Tp57577_TGAC_v2_gene14743, Tp57577_TGAC_v2_gene14744, Tp57577_TGAC_v2_gene1489, Tp57577_TGAC_v2_gene1490, Tp57577_TGAC_v2_gene14914, Tp57577_TGAC_v2_gene14941, Tp57577_TGAC_v2_gene14984, Tp57577_TGAC_v2_gene15040, Tp57577_TGAC_v2_gene15072, Tp57577_TGAC_v2_gene1513, Tp57577_TGAC_v2_gene15179, Tp57577_TGAC_v2_gene15188, Tp57577_TGAC_v2_gene15295, Tp57577_TGAC_v2_gene15301,
Tp57577_TGAC_v2_gene15557, Tp57577_TGAC_v2_gene15612, Tp57577_TGAC_v2_gene15647, Tp57577_TGAC_v2_gene15780, Tp57577_TGAC_v2_gene15933, Tp57577_TGAC_v2_gene15957, Tp57577_TGAC_v2_gene16049, Tp57577_TGAC_v2_gene16061, Tp57577_TGAC_v2_gene16138, Tp57577_TGAC_v2_gene1616, Tp57577_TGAC_v2_gene16165, Tp57577_TGAC_v2_gene16259, Tp57577_TGAC_v2_gene1626, Tp57577_TGAC_v2_gene16314, Tp57577_TGAC_v2_gene16343, Tp57577_TGAC_v2_gene16347, Tp57577_TGAC_v2_gene16383, Tp57577_TGAC_v2_gene16442, Tp57577_TGAC_v2_gene16483, Tp57577_TGAC_v2_gene1650, Tp57577_TGAC_v2_gene16707, Tp57577_TGAC_v2_gene16918, Tp57577_TGAC_v2_gene16957, Tp57577_TGAC_v2_gene17135, Tp57577_TGAC_v2_gene17137,
Tp57577_TGAC_v2_gene17146, Tp57577_TGAC_v2_gene17239, Tp57577_TGAC_v2_gene17303, Tp57577_TGAC_v2_gene17367, Tp57577_TGAC_v2_gene17425, Tp57577_TGAC_v2_gene17474, Tp57577_TGAC_v2_gene17491, Tp57577_TGAC_v2_gene17559, Tp57577_TGAC_v2_gene17575, Tp57577_TGAC_v2_gene17586, Tp57577_TGAC_v2_gene1764, Tp57577_TGAC_v2_gene17663, Tp57577_TGAC_v2_gene17748, Tp57577_TGAC_v2_gene17818, Tp57577_TGAC_v2_gene18022, Tp57577_TGAC_v2_gene18039, Tp57577_TGAC_v2_gene18053, Tp57577_TGAC_v2_gene18121, Tp57577_TGAC_v2_gene18178, Tp57577_TGAC_v2_gene18230, Tp57577_TGAC_v2_gene1826, Tp57577_TGAC_v2_gene18332, Tp57577_TGAC_v2_gene18530, Tp57577_TGAC_v2_gene18573, Tp57577_TGAC_v2_gene18719,
Tp57577_TGAC_v2_gene18731, Tp57577_TGAC_v2_gene1875, Tp57577_TGAC_v2_gene18767, Tp57577_TGAC_v2_gene18869, Tp57577_TGAC_v2_gene1909, Tp57577_TGAC_v2_gene19100, Tp57577_TGAC_v2_gene19127, Tp57577_TGAC_v2_gene19212, Tp57577_TGAC_v2_gene1924, Tp57577_TGAC_v2_gene19257, Tp57577_TGAC_v2_gene1934, Tp57577_TGAC_v2_gene19435, Tp57577_TGAC_v2_gene19476, Tp57577_TGAC_v2_gene19609, Tp57577_TGAC_v2_gene19650, Tp57577_TGAC_v2_gene19654, Tp57577_TGAC_v2_gene19690, Tp57577_TGAC_v2_gene19692, Tp57577_TGAC_v2_gene19715, Tp57577_TGAC_v2_gene19755, Tp57577_TGAC_v2_gene19795, Tp57577_TGAC_v2_gene19808, Tp57577_TGAC_v2_gene19935, Tp57577_TGAC_v2_gene19991, Tp57577_TGAC_v2_gene20012,
Tp57577_TGAC_v2_gene20027, Tp57577_TGAC_v2_gene20113, Tp57577_TGAC_v2_gene20146, Tp57577_TGAC_v2_gene20164, Tp57577_TGAC_v2_gene20172, Tp57577_TGAC_v2_gene20290, Tp57577_TGAC_v2_gene2036, Tp57577_TGAC_v2_gene20607, Tp57577_TGAC_v2_gene20693, Tp57577_TGAC_v2_gene20798, Tp57577_TGAC_v2_gene21058, Tp57577_TGAC_v2_gene21172, Tp57577_TGAC_v2_gene21254, Tp57577_TGAC_v2_gene21280, Tp57577_TGAC_v2_gene21347, Tp57577_TGAC_v2_gene21465, Tp57577_TGAC_v2_gene21529, Tp57577_TGAC_v2_gene21851, Tp57577_TGAC_v2_gene21912, Tp57577_TGAC_v2_gene21913, Tp57577_TGAC_v2_gene22067, Tp57577_TGAC_v2_gene22145, Tp57577_TGAC_v2_gene22153, Tp57577_TGAC_v2_gene22157, Tp57577_TGAC_v2_gene22195,
Tp57577_TGAC_v2_gene22301, Tp57577_TGAC_v2_gene22350, Tp57577_TGAC_v2_gene22545, Tp57577_TGAC_v2_gene22606, Tp57577_TGAC_v2_gene22627, Tp57577_TGAC_v2_gene22641, Tp57577_TGAC_v2_gene22728, Tp57577_TGAC_v2_gene22750, Tp57577_TGAC_v2_gene2283, Tp57577_TGAC_v2_gene22894, Tp57577_TGAC_v2_gene22895, Tp57577_TGAC_v2_gene22901, Tp57577_TGAC_v2_gene22935, Tp57577_TGAC_v2_gene23220, Tp57577_TGAC_v2_gene23282, Tp57577_TGAC_v2_gene23333, Tp57577_TGAC_v2_gene23386, Tp57577_TGAC_v2_gene23435, Tp57577_TGAC_v2_gene23650, Tp57577_TGAC_v2_gene23672, Tp57577_TGAC_v2_gene23685, Tp57577_TGAC_v2_gene23799, Tp57577_TGAC_v2_gene23879, Tp57577_TGAC_v2_gene23939, Tp57577_TGAC_v2_gene23964,
Tp57577_TGAC_v2_gene2403, Tp57577_TGAC_v2_gene24071, Tp57577_TGAC_v2_gene24257, Tp57577_TGAC_v2_gene24287, Tp57577_TGAC_v2_gene24443, Tp57577_TGAC_v2_gene24629, Tp57577_TGAC_v2_gene24640, Tp57577_TGAC_v2_gene24856, Tp57577_TGAC_v2_gene2493, Tp57577_TGAC_v2_gene24997, Tp57577_TGAC_v2_gene25019, Tp57577_TGAC_v2_gene2543, Tp57577_TGAC_v2_gene25431, Tp57577_TGAC_v2_gene25459, Tp57577_TGAC_v2_gene25489, Tp57577_TGAC_v2_gene25507, Tp57577_TGAC_v2_gene25542, Tp57577_TGAC_v2_gene25591, Tp57577_TGAC_v2_gene25594, Tp57577_TGAC_v2_gene25610, Tp57577_TGAC_v2_gene25654, Tp57577_TGAC_v2_gene25662, Tp57577_TGAC_v2_gene25714, Tp57577_TGAC_v2_gene25802, Tp57577_TGAC_v2_gene25812,
Tp57577_TGAC_v2_gene25891, Tp57577_TGAC_v2_gene26018, Tp57577_TGAC_v2_gene2610, Tp57577_TGAC_v2_gene26145, Tp57577_TGAC_v2_gene26148, Tp57577_TGAC_v2_gene26162, Tp57577_TGAC_v2_gene26209, Tp57577_TGAC_v2_gene26282, Tp57577_TGAC_v2_gene26518, Tp57577_TGAC_v2_gene26616, Tp57577_TGAC_v2_gene26656, Tp57577_TGAC_v2_gene26681, Tp57577_TGAC_v2_gene26819, Tp57577_TGAC_v2_gene26867, Tp57577_TGAC_v2_gene2689, Tp57577_TGAC_v2_gene26890, Tp57577_TGAC_v2_gene26940, Tp57577_TGAC_v2_gene26992, Tp57577_TGAC_v2_gene27130, Tp57577_TGAC_v2_gene27140, Tp57577_TGAC_v2_gene27472, Tp57577_TGAC_v2_gene27495, Tp57577_TGAC_v2_gene2761, Tp57577_TGAC_v2_gene27656, Tp57577_TGAC_v2_gene27843,
Tp57577_TGAC_v2_gene2787, Tp57577_TGAC_v2_gene27886, Tp57577_TGAC_v2_gene27927, Tp57577_TGAC_v2_gene28085, Tp57577_TGAC_v2_gene28127, Tp57577_TGAC_v2_gene28249, Tp57577_TGAC_v2_gene28388, Tp57577_TGAC_v2_gene28403, Tp57577_TGAC_v2_gene28679, Tp57577_TGAC_v2_gene2871, Tp57577_TGAC_v2_gene28760, Tp57577_TGAC_v2_gene28899, Tp57577_TGAC_v2_gene29054, Tp57577_TGAC_v2_gene29115, Tp57577_TGAC_v2_gene2924, Tp57577_TGAC_v2_gene29289, Tp57577_TGAC_v2_gene2932, Tp57577_TGAC_v2_gene29339, Tp57577_TGAC_v2_gene29443, Tp57577_TGAC_v2_gene29447, Tp57577_TGAC_v2_gene29453, Tp57577_TGAC_v2_gene29576, Tp57577_TGAC_v2_gene29582, Tp57577_TGAC_v2_gene29629, Tp57577_TGAC_v2_gene29705,
Tp57577_TGAC_v2_gene29740, Tp57577_TGAC_v2_gene29804, Tp57577_TGAC_v2_gene29818, Tp57577_TGAC_v2_gene29840, Tp57577_TGAC_v2_gene29928, Tp57577_TGAC_v2_gene29974, Tp57577_TGAC_v2_gene30199, Tp57577_TGAC_v2_gene30231, Tp57577_TGAC_v2_gene30277, Tp57577_TGAC_v2_gene30287, Tp57577_TGAC_v2_gene30320, Tp57577_TGAC_v2_gene30354, Tp57577_TGAC_v2_gene30387, Tp57577_TGAC_v2_gene30424, Tp57577_TGAC_v2_gene30477, Tp57577_TGAC_v2_gene30606, Tp57577_TGAC_v2_gene30615, Tp57577_TGAC_v2_gene30744, Tp57577_TGAC_v2_gene30747, Tp57577_TGAC_v2_gene30799, Tp57577_TGAC_v2_gene30812, Tp57577_TGAC_v2_gene31097, Tp57577_TGAC_v2_gene31161, Tp57577_TGAC_v2_gene31488, Tp57577_TGAC_v2_gene31573,
Tp57577_TGAC_v2_gene31593, Tp57577_TGAC_v2_gene31618, Tp57577_TGAC_v2_gene31706, Tp57577_TGAC_v2_gene31717, Tp57577_TGAC_v2_gene31722, Tp57577_TGAC_v2_gene31798, Tp57577_TGAC_v2_gene31859, Tp57577_TGAC_v2_gene31905, Tp57577_TGAC_v2_gene31925, Tp57577_TGAC_v2_gene31985, Tp57577_TGAC_v2_gene32020, Tp57577_TGAC_v2_gene32087, Tp57577_TGAC_v2_gene32117, Tp57577_TGAC_v2_gene32191, Tp57577_TGAC_v2_gene32200, Tp57577_TGAC_v2_gene32210, Tp57577_TGAC_v2_gene32240, Tp57577_TGAC_v2_gene32245, Tp57577_TGAC_v2_gene32287, Tp57577_TGAC_v2_gene32329, Tp57577_TGAC_v2_gene32355, Tp57577_TGAC_v2_gene32499, Tp57577_TGAC_v2_gene32614, Tp57577_TGAC_v2_gene32640, Tp57577_TGAC_v2_gene32683,
Tp57577_TGAC_v2_gene32830, Tp57577_TGAC_v2_gene32949, Tp57577_TGAC_v2_gene32989, Tp57577_TGAC_v2_gene33210, Tp57577_TGAC_v2_gene3322, Tp57577_TGAC_v2_gene33238, Tp57577_TGAC_v2_gene33349, Tp57577_TGAC_v2_gene33358, Tp57577_TGAC_v2_gene33387, Tp57577_TGAC_v2_gene33478, Tp57577_TGAC_v2_gene33486, Tp57577_TGAC_v2_gene33537, Tp57577_TGAC_v2_gene33556, Tp57577_TGAC_v2_gene33578, Tp57577_TGAC_v2_gene33653, Tp57577_TGAC_v2_gene33673, Tp57577_TGAC_v2_gene33784, Tp57577_TGAC_v2_gene3381, Tp57577_TGAC_v2_gene33831, Tp57577_TGAC_v2_gene33867, Tp57577_TGAC_v2_gene33898, Tp57577_TGAC_v2_gene33971, Tp57577_TGAC_v2_gene34059, Tp57577_TGAC_v2_gene34108, Tp57577_TGAC_v2_gene34142,
Tp57577_TGAC_v2_gene34146, Tp57577_TGAC_v2_gene34204, Tp57577_TGAC_v2_gene34311, Tp57577_TGAC_v2_gene34461, Tp57577_TGAC_v2_gene34528, Tp57577_TGAC_v2_gene34529, Tp57577_TGAC_v2_gene34779, Tp57577_TGAC_v2_gene34832, Tp57577_TGAC_v2_gene34842, Tp57577_TGAC_v2_gene34900, Tp57577_TGAC_v2_gene34942, Tp57577_TGAC_v2_gene35024, Tp57577_TGAC_v2_gene35180, Tp57577_TGAC_v2_gene35191, Tp57577_TGAC_v2_gene35322, Tp57577_TGAC_v2_gene3552, Tp57577_TGAC_v2_gene35537, Tp57577_TGAC_v2_gene35547, Tp57577_TGAC_v2_gene35554, Tp57577_TGAC_v2_gene35560, Tp57577_TGAC_v2_gene35590, Tp57577_TGAC_v2_gene35658, Tp57577_TGAC_v2_gene35690, Tp57577_TGAC_v2_gene35712, Tp57577_TGAC_v2_gene35781,
Tp57577_TGAC_v2_gene35948, Tp57577_TGAC_v2_gene35991, Tp57577_TGAC_v2_gene36006, Tp57577_TGAC_v2_gene36201, Tp57577_TGAC_v2_gene3630, Tp57577_TGAC_v2_gene36385, Tp57577_TGAC_v2_gene364, Tp57577_TGAC_v2_gene36605, Tp57577_TGAC_v2_gene36798, Tp57577_TGAC_v2_gene36810, Tp57577_TGAC_v2_gene36811, Tp57577_TGAC_v2_gene36829, Tp57577_TGAC_v2_gene36953, Tp57577_TGAC_v2_gene37089, Tp57577_TGAC_v2_gene3725, Tp57577_TGAC_v2_gene37292, Tp57577_TGAC_v2_gene37415, Tp57577_TGAC_v2_gene37766, Tp57577_TGAC_v2_gene37883, Tp57577_TGAC_v2_gene38309, Tp57577_TGAC_v2_gene3833, Tp57577_TGAC_v2_gene38364, Tp57577_TGAC_v2_gene38400, Tp57577_TGAC_v2_gene38540, Tp57577_TGAC_v2_gene38542,
Tp57577_TGAC_v2_gene38602, Tp57577_TGAC_v2_gene3864, Tp57577_TGAC_v2_gene38675, Tp57577_TGAC_v2_gene38844, Tp57577_TGAC_v2_gene38932, Tp57577_TGAC_v2_gene38977, Tp57577_TGAC_v2_gene39178, Tp57577_TGAC_v2_gene39250, Tp57577_TGAC_v2_gene39266, Tp57577_TGAC_v2_gene39619, Tp57577_TGAC_v2_gene39888, Tp57577_TGAC_v2_gene39901, Tp57577_TGAC_v2_gene3996, Tp57577_TGAC_v2_gene40085, Tp57577_TGAC_v2_gene40088, Tp57577_TGAC_v2_gene40294, Tp57577_TGAC_v2_gene40534, Tp57577_TGAC_v2_gene40748, Tp57577_TGAC_v2_gene40825, Tp57577_TGAC_v2_gene40848, Tp57577_TGAC_v2_gene4372, Tp57577_TGAC_v2_gene4435, Tp57577_TGAC_v2_gene4494, Tp57577_TGAC_v2_gene4500, Tp57577_TGAC_v2_gene4517,
Tp57577_TGAC_v2_gene4525, Tp57577_TGAC_v2_gene4537, Tp57577_TGAC_v2_gene4671, Tp57577_TGAC_v2_gene4725, Tp57577_TGAC_v2_gene4856, Tp57577_TGAC_v2_gene4862, Tp57577_TGAC_v2_gene4867, Tp57577_TGAC_v2_gene4929, Tp57577_TGAC_v2_gene5064, Tp57577_TGAC_v2_gene5132, Tp57577_TGAC_v2_gene5209, Tp57577_TGAC_v2_gene533, Tp57577_TGAC_v2_gene5369, Tp57577_TGAC_v2_gene5384, Tp57577_TGAC_v2_gene5435, Tp57577_TGAC_v2_gene5479, Tp57577_TGAC_v2_gene555, Tp57577_TGAC_v2_gene5592, Tp57577_TGAC_v2_gene5760, Tp57577_TGAC_v2_gene5778, Tp57577_TGAC_v2_gene5816, Tp57577_TGAC_v2_gene5879, Tp57577_TGAC_v2_gene5981, Tp57577_TGAC_v2_gene6072, Tp57577_TGAC_v2_gene6088,
Tp57577_TGAC_v2_gene6108, Tp57577_TGAC_v2_gene613, Tp57577_TGAC_v2_gene618, Tp57577_TGAC_v2_gene6527, Tp57577_TGAC_v2_gene6630, Tp57577_TGAC_v2_gene6694, Tp57577_TGAC_v2_gene680, Tp57577_TGAC_v2_gene7033, Tp57577_TGAC_v2_gene7194, Tp57577_TGAC_v2_gene7203, Tp57577_TGAC_v2_gene7343, Tp57577_TGAC_v2_gene7367, Tp57577_TGAC_v2_gene7507, Tp57577_TGAC_v2_gene7530, Tp57577_TGAC_v2_gene7533, Tp57577_TGAC_v2_gene7536, Tp57577_TGAC_v2_gene7557, Tp57577_TGAC_v2_gene7805, Tp57577_TGAC_v2_gene7856, Tp57577_TGAC_v2_gene786, Tp57577_TGAC_v2_gene8011, Tp57577_TGAC_v2_gene8113, Tp57577_TGAC_v2_gene8266, Tp57577_TGAC_v2_gene8296, Tp57577_TGAC_v2_gene8338,
Tp57577_TGAC_v2_gene8373, Tp57577_TGAC_v2_gene8502, Tp57577_TGAC_v2_gene8742, Tp57577_TGAC_v2_gene8759, Tp57577_TGAC_v2_gene8999, Tp57577_TGAC_v2_gene9143, Tp57577_TGAC_v2_gene9178, Tp57577_TGAC_v2_gene9190, Tp57577_TGAC_v2_gene9248, Tp57577_TGAC_v2_gene929, Tp57577_TGAC_v2_gene9297, Tp57577_TGAC_v2_gene9344, Tp57577_TGAC_v2_gene9463, Tp57577_TGAC_v2_gene9507, Tp57577_TGAC_v2_gene9664, Tp57577_TGAC_v2_gene9702, Tp57577_TGAC_v2_gene9771, Tp57577_TGAC_v2_gene9796, Tp57577_TGAC_v2_gene9827, Tp57577_TGAC_v2_gene9840, Tp57577_TGAC_v2_gene9964
